Clusters of the STRING functional association network
Organism: Juglans regia

Mixed, incl. Petal formation-expressed, and Protein of unknown function DUF620: LOC108984586, LOC108987987, LOC108989508, LOC108991631, LOC108996183, LOC109000322, LOC109001186, LOC109011969, LOC109013567, LOC109014723, LOC109017510, LOC109018359, LOC109018428, LOC109021967
Mixed, incl. At4g08330-like, and Petal formation-expressed: LOC108984586, LOC108987987, LOC109000322, LOC109014723, LOC109017510, LOC109018359, LOC109018428, LOC109021967
Mixed, incl. Protein of unknown function DUF620, and Zinc finger protein GIS3/ZFP5/ZFP6: LOC108989508, LOC108991631, LOC108996183, LOC109001186, LOC109011969
Mixed, incl. F-box only protein 31/39, and Protein glutamine dumper: LOC108988046, LOC109000879, LOC109002541, LOC109004161, LOC109014194, LOC109017004
Mixed, incl. Protein glutamine dumper, and Petal formation-expressed: LOC108980947, LOC108983915, LOC108988078, LOC108996178, LOC109000815, LOC109019577, LOC109022034
Mixed, incl. F-box only protein 31/39, and Protein glutamine dumper: LOC108996393, LOC109000878, LOC109002699, LOC109005184, LOC109006477
Mixed, incl. Purine permease, plant, and Petal formation-expressed: LOC108981224, LOC108981855, LOC108984798, LOC108984902, LOC108987730, LOC108990225, LOC108991135, LOC108995531, LOC109001133, LOC109006914, LOC109009209, LOC109009413, LOC109015203, LOC109015581, LOC109016044, LOC109016282, LOC109020952, LOC109021737, LOC109022281
Mixed, incl. Purine permease, plant, and Protein of unknown function DUF620: LOC108981224, LOC108981855, LOC108984798, LOC108990225, LOC108995531, LOC109009209, LOC109009413, LOC109015203, LOC109015581, LOC109016282, LOC109020952, LOC109021737
Mixed, incl. Purine permease, plant, and Protein glutamine dumper: LOC108981855, LOC108990225, LOC108995531, LOC109009413, LOC109021737
Mixed, incl. Movement in host, and Purine permease, plant: LOC108981224, LOC108984798, LOC109009209, LOC109015203, LOC109020952
Mixed, incl. Purine permease, plant, and Petal formation-expressed: LOC108987730, LOC108991135, LOC109001133, LOC109006914, LOC109016044
Mixed, incl. Regulation of amine transport, and Petal formation-expressed: LOC108982411, LOC108992259, LOC108993910, LOC109010625, LOC109015433
Mixed, incl. F-box protein SNE/GID2, and Protein glutamine dumper: LOC108982178, LOC108984755, LOC108994034, LOC108998781, LOC109002846
Mixed, incl. Pseudouridine synthase activity, and GTP binding domain: LOC108981064, LOC108981429, LOC108981741, LOC108982283, LOC108982424, LOC108983114, LOC108983708, LOC108983991, LOC108985049, LOC108985391, LOC108987138, LOC108987399, LOC108988405, LOC108988892, LOC108991178, LOC108991366, LOC108991389, LOC108992359, LOC108992997, LOC108994718, LOC108995036, LOC108996312, LOC108996417, LOC108996925, LOC108997234, LOC108997527, LOC108998398, LOC108998714, LOC108998724, LOC109000209, LOC109000411, LOC109000748, LOC109000840, LOC109000895, LOC109000976, LOC109001521, LOC109001686, LOC109002068, LOC109003244, LOC109003611, LOC109003827, LOC109005500, LOC109009527, LOC109009592, LOC109009597, LOC109009883, LOC109011020, LOC109012691, LOC109015571, LOC109019502, LOC109019647
Mixed, incl. Heavy metal-associated isoprenylated plant protein 47, and Protein glutamine dumper: LOC108991664, LOC108992102, LOC109000991, LOC109012525, LOC109019654, LOC109020303
Mixed, incl. Enzyme-directed rRNA pseudouridine synthesis, and GTP binding domain: LOC108981064, LOC108981429, LOC108981741, LOC108982424, LOC108983991, LOC108985049, LOC108987138, LOC108987399, LOC108988405, LOC108991178, LOC108991389, LOC108992359, LOC108992997, LOC108995036, LOC108996417, LOC108996925, LOC108997527, LOC108998398, LOC109000209, LOC109000840, LOC109000895, LOC109001686, LOC109003611, LOC109005500, LOC109009527, LOC109011020, LOC109012691, LOC109015571, LOC109019502, LOC109019647
Mixed, incl. Purine permease, plant, and Petal formation-expressed: LOC109002848, LOC109003502, LOC109008039, LOC109009079, LOC109009767, LOC109020351
Mixed, incl. Protein of unknown function DUF1685, and Gibberellin regulated protein: LOC108988884, LOC108996154, LOC109000880, LOC109002579, LOC109017386, LOC109018489
Mixed, incl. Regulation of stomatal complex development, and EPIDERMAL PATTERNING FACTOR-like protein: LOC108982316, LOC108996093, LOC109009412, LOC109010079, LOC109017915, LOC109021134
Mixed, incl. Enzyme-directed rRNA pseudouridine synthesis, and SpoU rRNA Methylase family: LOC108981429, LOC108981741, LOC108982424, LOC108983991, LOC108987399, LOC108991178, LOC108991389, LOC108992359, LOC108992997, LOC108995036, LOC108996925, LOC108998398, LOC109000840, LOC109000895, LOC109003611, LOC109005500, LOC109009527, LOC109015571, LOC109019502, LOC109019647
Mixed, incl. Peptidoglycan binding, and Petal formation-expressed: LOC108979616, LOC108984340, LOC108991001, LOC109001675, LOC109011166, LOC109015798
Mixed, incl. Protein serine/threonine kinase inhibitor activity, and Regulation of stomatal closure: LOC108981581, LOC109003596, LOC109003744, LOC109015756, LOC109015733, LOC109020821
Mixed, incl. At4g28100-like, and Plant protein of unknown function (DUF641): LOC108980085, LOC108980969, LOC108984587, LOC108984889, LOC108984960, LOC108985312, LOC108988254, LOC108992783, LOC108994579, LOC108994707, LOC108995903, LOC108999159, LOC108999481, LOC109011770, LOC109012073, LOC109014512, LOC109018321, LOC109018777, LOC109020432
Mixed, incl. Plant protein of unknown function (DUF641), and At4g28100-like: LOC108980969, LOC108984587, LOC108984889, LOC108984960, LOC108985312, LOC108992783, LOC108994707, LOC108995903, LOC108999159, LOC109012073, LOC109014512, LOC109018777
Mixed, incl. Petal formation-expressed, and Plant protein of unknown function (DUF641): LOC108984587, LOC108984889, LOC108984960, LOC108985312, LOC108999159
Mixed, incl. SpoU rRNA Methylase family, and GTP-binding protein, ribosome biogenesis, YsxC: LOC108981429, LOC108981741, LOC108982424, LOC108983991, LOC108987399, LOC108991178, LOC108992359, LOC108995036, LOC108996925, LOC108998398, LOC109000895, LOC109005500, LOC109009527, LOC109019502, LOC109019647
Mixed, incl. At4g28100-like, and Uncharacterized protein At4g22758-like: LOC108980085, LOC108988254, LOC108994579, LOC108999481, LOC109011770, LOC109018321, LOC109020432
Mixed, incl. Gibberellin regulated protein, and Protein of unknown function DUF620: LOC108986339, LOC108987497, LOC108988850, LOC108991012, LOC108991074, LOC108994234, LOC108997145, LOC109000155, LOC109005261, LOC109007608, LOC109011022, LOC109014766, LOC109018984
Mixed, incl. Uncharacterized protein At4g22758-like, and Gibberellin regulated protein: LOC108988850, LOC108991012, LOC109000155, LOC109005261, LOC109011022, LOC109014766
Gibberellin regulated protein, and Protein of unknown function DUF620: LOC108987497, LOC108994234, LOC108997145, LOC109007608, LOC109018984
Mixed, incl. GTP-binding protein, ribosome biogenesis, YsxC, and SpoU rRNA Methylase family: LOC108981741, LOC108983991, LOC108987399, LOC108991178, LOC108992359, LOC108996925, LOC109000895, LOC109005500, LOC109009527, LOC109019502
Mixed, incl. Surfeit locus protein 2 (SURF2), and F-box protein At5g50450/At1g67340-like: LOC108982179, LOC108985209, LOC108993110, LOC108994425, LOC109001241, LOC109002792, LOC109010175
Mixed, incl. Protein SHORT HYPOCOTYL IN WHITE LIGHT 1, and GOLD domain superfamily: LOC108982778, LOC108983133, LOC108990053, LOC109018244, LOC109019773
Mixed, incl. Negative regulation of ribosome biogenesis, and GTP-binding protein, orthogonal bundle domain superfamily: LOC108981741, LOC108983991, LOC108991178, LOC109005500, LOC109019502
Mixed, incl. RING finger protein Unkempt-like, and Surfeit locus protein 2 (SURF2): LOC108980213, LOC108980375, LOC108980387, LOC108981987, LOC108985394, LOC108985471, LOC108985652, LOC108988076, LOC108988569, LOC108991845, LOC108993201, LOC108996622, LOC109002291, LOC109002333, LOC109003124, LOC109003212, LOC109005912, LOC109007212, LOC109009328, LOC109009649, LOC109009984, LOC109010183, LOC109014446, LOC109014940, LOC109017280
Mixed, incl. RING finger protein Unkempt-like, and OTU domain: LOC108980375, LOC108981987, LOC108985394, LOC108985471, LOC108985652, LOC108991845, LOC108993201, LOC109002291, LOC109002333, LOC109003124, LOC109003212, LOC109005912, LOC109007212, LOC109009328, LOC109009984, LOC109010183, LOC109014940, LOC109017280
Mostly uncharacterized, incl. Surfeit locus protein 2 (SURF2), and F-box protein At5g50450/At1g67340-like: LOC108980375, LOC108985652, LOC108991845, LOC109002291, LOC109002333, LOC109003124, LOC109003212, LOC109005912, LOC109009328, LOC109010183, LOC109014940, LOC109017280
Mixed, incl. Surfeit locus protein 2 (SURF2), and F-box protein At5g50450/At1g67340-like: LOC108980375, LOC109002291, LOC109009328, LOC109010183, LOC109014940, LOC109017280
Mixed, incl. Vernalization response, and Protease binding: LOC108983836, LOC108988511, LOC108988894, LOC108990792, LOC108997312, LOC108998825, LOC108999438, LOC109003822, LOC109009316, LOC109011515, LOC109012759, LOC109013199, LOC109014923, LOC109017306, LOC109018992, LOC109019648, LOC109020234
Mixed, incl. Vernalization response, and SnoaL-like domain: LOC108983836, LOC108988511, LOC108988894, LOC108990792, LOC108997312, LOC108998825, LOC108999438, LOC109003822, LOC109013199, LOC109014923, LOC109017306, LOC109019648
